A KEGG organism pathway
Organism: Gavialis gangeticus (Gharial) (Eukaryotes > Animals > Reptiles > Crocodylia)
Derived from the reference map by orthology, which does not show that the pathway is active here.

## Reactions
* 3-Methyl-2-oxobutanoic acid => L-Valine. L-Valine + 2-Oxoglutarate <=> 3-Methyl-2-oxobutanoic acid + L-Glutamate (R01214, EC 2.6.1.42). Catalysed by branched-chain amino acid aminotransferase: BCAT1 (109296288).
* (S)-3-Methyl-2-oxopentanoic acid => L-Isoleucine. L-Isoleucine + 2-Oxoglutarate <=> (S)-3-Methyl-2-oxopentanoic acid + L-Glutamate (R02199, EC 2.6.1.42). Catalysed by branched-chain amino acid aminotransferase: BCAT1.
* L-Threonine => 2-Oxobutanoate. L-Threonine <=> 2-Oxobutanoate + Ammonia (R00996, EC 4.3.1.19). Catalysed by threonine dehydratase: 109287348; L-serine/L-threonine ammonia-lyase: SDSL (109290275), 109290276.
* L-Leucine <=> 4-Methyl-2-oxopentanoate. L-Leucine + 2-Oxoglutarate <=> 4-Methyl-2-oxopentanoate + L-Glutamate (R01090, EC 2.6.1.42). Catalysed by branched-chain amino acid aminotransferase: BCAT1.

The pathway described above: Valine, leucine and isoleucine biosynthesis - Gavialis gangeticus (Gharial)
KEGG pathway ggn00290
Class: Metabolism > Amino acid metabolism
